Organism: Punica granatum
Source: MapMan bin assignment (PLAZA 5.0)

Ribosomal protein S6 (2):
PGR031G0693, PGR083G1874

S6K-dependent protein translation regulator (2):
PGR042G1471 PGR044G0305

MapMan bin: Multi-process regulation > TOR (Target Of Rapamycin) signalling > TOR kinase substrates
Identifier: 27.10.2
Parent bin: Multi-process regulation > TOR (Target Of Rapamycin) signalling
Child terms with annotated genes: Multi-process regulation > TOR (Target Of Rapamycin) signalling > TOR kinase substrates > TOR-dependent ribosomal protein S6 kinase (S6K) (2); Multi-process regulation > TOR (Target Of Rapamycin) signalling > TOR kinase substrates > S6K-dependent protein translation regulator (MRF) (2)
